Organism: Petunia axillaris
Source: PlantRegMap
Method: promoter scan with the factor's binding motif, no further support

Genes with the motif in their promoter (522):
Peaxi162Scf00220g00010 Peaxi162Scf00837g00516 Peaxi162Scf00092g01520 Peaxi162Scf00793t00031 Peaxi162Scf00433g00025 Peaxi162Scf00562g00038 Peaxi162Scf01385g00011 Peaxi162Scf00794g00016 Peaxi162Scf00204g00614 Peaxi162Scf00560g00011 Peaxi162Scf00968g00016 Peaxi162Scf01082g00313 Peaxi162Scf01183g00139 Peaxi162Scf00222g00120 Peaxi162Scf00126g01621 Peaxi162Scf00479g00114 Peaxi162Scf00130g00828 Peaxi162Scf00014g00217 Peaxi162Scf00192g00113 Peaxi162Scf00786g00450 Peaxi162Scf01205g00028 Peaxi162Scf00047g00336 Peaxi162Scf00175g01128 Peaxi162Scf01311g00122 Peaxi162Scf00793g00341
Peaxi162Scf00207g01154 Peaxi162Scf00416g00118 Peaxi162Scf00139g00049 Peaxi162Scf00447g00091 Peaxi162Scf00570g00004 Peaxi162Scf00020g02136 Peaxi162Scf00039g00007 Peaxi162Scf00604g00026 Peaxi162Scf00353g00024 Peaxi162Scf00261g01113 Peaxi162Scf00089g01227 Peaxi162Scf01131g00117 Peaxi162Scf00324g00020 Peaxi162Scf00332g00755 Peaxi162Scf00152g00009 Peaxi162Scf00202g02028 Peaxi162Scf00102g01058 Peaxi162Scf00100g00410 Peaxi162Scf00081g01717 Peaxi162Scf00403g00088 Peaxi162Scf00232g00910 Peaxi162Scf00095g00117 Peaxi162Scf01024g00010 Peaxi162Scf00112g01720 Peaxi162Scf00160g01615
Peaxi162Scf00920g00034 Peaxi162Scf00149g00224 Peaxi162Scf00875g00318 Peaxi162Scf00870g00218 Peaxi162Scf00011g01013 Peaxi162Scf00423g00221 Peaxi162Scf00016g00087 Peaxi162Scf00111g00627 Peaxi162Scf00406g00137 Peaxi162Scf00145g01531 Peaxi162Scf00235g00515 Peaxi162Scf00066g01221 Peaxi162Scf00077g00147 Peaxi162Scf01054g00025 Peaxi162Scf00751g00414 Peaxi162Scf00038g01132 Peaxi162Scf00907g00226 Peaxi162Scf01158g00019 Peaxi162Scf00072g00024 Peaxi162Scf00001g00006 Peaxi162Scf00136g00616 Peaxi162Scf00760g00025 Peaxi162Scf00718g00051 Peaxi162Scf00201g00332 Peaxi162Scf00268g01123
Peaxi162Scf00408g00841 Peaxi162Scf00358g00814 Peaxi162Scf00108g00714 Peaxi162Scf01517g00134 Peaxi162Scf00517g00118 Peaxi162Scf00303t00011 Peaxi162Scf00352g00110 Peaxi162Scf00145g00078 Peaxi162Scf00558g00316 Peaxi162Scf01159g00229 Peaxi162Scf00078g00928 Peaxi162Scf00205g00721 Peaxi162Scf00264g00511 Peaxi162Scf00128g01523 Peaxi162Scf00185g01622 Peaxi162Scf00003g05385 Peaxi162Scf00860g00437 Peaxi162Scf00188g01221 Peaxi162Scf00158g00811 Peaxi162Scf00270g00074 Peaxi162Scf00418g00110 Peaxi162Scf00081g01321 Peaxi162Scf00045g01446 Peaxi162Scf00383g00055 Peaxi162Scf00163g00216
Peaxi162Scf00114g01019 Peaxi162Scf00032g00921 Peaxi162Scf00221g00028 Peaxi162Scf00225g00130 Peaxi162Scf00006g00149 Peaxi162Scf00096g00005 Peaxi162Scf00012g01927 Peaxi162Scf00174g00045 Peaxi162Scf00122g02315 Peaxi162Scf00296g00722 Peaxi162Scf00003g01526 Peaxi162Scf00451g00429 Peaxi162Scf00347g00088 Peaxi162Scf00010g00920 Peaxi162Scf00120g00019 Peaxi162Scf00330g00719 Peaxi162Scf00062g00033 Peaxi162Scf00010g00814 Peaxi162Scf00036g00099 Peaxi162Scf00037g00031 Peaxi162Scf00571g00523 Peaxi162Scf00274g00119 Peaxi162Scf00102g01433 Peaxi162Scf00150g00139 Peaxi162Scf00462g00071
Peaxi162Scf00175g01133 Peaxi162Scf00540g00518 Peaxi162Scf00175g01035 Peaxi162Scf00046g00120 Peaxi162Scf01481g00034 Peaxi162Scf00189g00917 Peaxi162Scf00190g00910 Peaxi162Scf00189g00121 Peaxi162Scf00116g00003 Peaxi162Scf00536g00118 Peaxi162Scf00027g00184 Peaxi162Scf00120g00155 Peaxi162Scf00407g00067 Peaxi162Scf00089g01810 Peaxi162Scf00338g00116 Peaxi162Scf00171g00243 Peaxi162Scf01311g00015 Peaxi162Scf00876g00439 Peaxi162Scf00164g01525 Peaxi162Scf01158g00027 Peaxi162Scf00858g00018 Peaxi162Scf00470g00024 Peaxi162Scf00016t00101 Peaxi162Scf00802g00211 Peaxi162Scf00784g00035
Peaxi162Scf00958g00520 Peaxi162Scf00006g00418 Peaxi162Scf00665g00326 Peaxi162Scf00261g00063 Peaxi162Scf00451g00313 Peaxi162Scf00375g00214 Peaxi162Scf00472g00038 Peaxi162Scf00563g00415 Peaxi162Scf02133t00001 Peaxi162Scf00111g00220 Peaxi162Scf01159g00015 Peaxi162Scf00103g00113 Peaxi162Scf00929g00712 Peaxi162Scf00015g01031 Peaxi162Scf00464g00436 Peaxi162Scf00249g00815 Peaxi162Scf00091g01816 Peaxi162Scf00130g01322 Peaxi162Scf00305g00018 Peaxi162Scf00058g00268 Peaxi162Scf00156g00139 Peaxi162Scf00438g00084 Peaxi162Scf00224g00092 Peaxi162Scf00338g00312 Peaxi162Scf00037g00927
Peaxi162Scf00273g00320 Peaxi162Scf00045g00725 Peaxi162Scf01311g00120 Peaxi162Scf00379g00065 Peaxi162Scf25743g00025 Peaxi162Scf00003g04337 Peaxi162Scf00683g00242 Peaxi162Scf00362g00839 Peaxi162Scf00385g00111 Peaxi162Scf00171g00131 Peaxi162Scf00049g00029 Peaxi162Scf00107g01314 Peaxi162Scf00153g00106 Peaxi162Scf00179g01018 Peaxi162Scf00024g00038 Peaxi162Scf00019g00119 Peaxi162Scf00012g03214 Peaxi162Scf00013g00025 Peaxi162Scf00062g00929 Peaxi162Scf00312g00520 Peaxi162Scf01336g00019 Peaxi162Scf00045g00226 Peaxi162Scf00770g00316 Peaxi162Scf00351g00616 Peaxi162Scf00054g02115
Peaxi162Scf00517g10021 Peaxi162Scf00258g00821 Peaxi162Scf00106g00072 Peaxi162Scf00579g00626 Peaxi162Scf00878g00327 Peaxi162Scf00360g00124 Peaxi162Scf00064g01826 Peaxi162Scf00126g01021 Peaxi162Scf00429g00041 Peaxi162Scf00104g00094 Peaxi162Scf00016g01124 Peaxi162Scf00074g00633 Peaxi162Scf00276g01315 Peaxi162Scf00332g00710 Peaxi162Scf00781g00011 Peaxi162Scf00167g00082 Peaxi162Scf00105g01221 Peaxi162Scf00100g00323 Peaxi162Scf00017g03030 Peaxi162Scf00089g01316 Peaxi162Scf00427g00512 Peaxi162Scf01086g00149 Peaxi162Scf00139g00126 Peaxi162Scf00703g00116 Peaxi162Scf00977g00049
Peaxi162Scf00418g01020 Peaxi162Scf00317g00114 Peaxi162Scf00147g00311 Peaxi162Scf00525g00614 Peaxi162Scf00001g00152 Peaxi162Scf00207g01540 Peaxi162Scf00104g00013 Peaxi162Scf00394g00120 Peaxi162Scf00167g00017 Peaxi162Scf00089g00523 Peaxi162Scf00073g01731 Peaxi162Scf00003g05355 Peaxi162Scf00286g00235 Peaxi162Scf00549g00014 Peaxi162Scf00548g00425 Peaxi162Scf01312g00016 Peaxi162Scf00029g00164 Peaxi162Scf00045g01328 Peaxi162Scf01060g00145 Peaxi162Scf00020g01816 Peaxi162Scf00538g00013 Peaxi162Scf01051g00015 Peaxi162Scf00034g00039 Peaxi162Scf00462g00065 Peaxi162Scf00028g00117
Peaxi162Scf00345g00025 Peaxi162Scf00047g00846 Peaxi162Scf00254g00147 Peaxi162Scf00336g00045 Peaxi162Scf00746g00410 Peaxi162Scf00015g02216 Peaxi162Scf00259g00037 Peaxi162Scf00229g01513 Peaxi162Scf00533g00059 Peaxi162Scf00818g00532 Peaxi162Scf00500g00117 Peaxi162Scf00294g00813 Peaxi162Scf00386g00222 Peaxi162Scf00330g00415 Peaxi162Scf01254g00021 Peaxi162Scf00007g02541 Peaxi162Scf00724g00002 Peaxi162Scf00096g00126 Peaxi162Scf00839g00234 Peaxi162Scf00016g03456 Peaxi162Scf01141g00124 Peaxi162Scf00064g01327 Peaxi162Scf01039g00028 Peaxi162Scf00188g01224 Peaxi162Scf00155g00121
Peaxi162Scf00207g00636 Peaxi162Scf02135g00002 Peaxi162Scf00011g00744 Peaxi162Scf00008g03518 Peaxi162Scf00047g00440 Peaxi162Scf00317g00117 Peaxi162Scf00045g00087 Peaxi162Scf00714g00124 Peaxi162Scf00802g00028 Peaxi162Scf01346g00018 Peaxi162Scf00064g01527 Peaxi162Scf00253t00071 Peaxi162Scf00416g00214 Peaxi162Scf00084g00119 Peaxi162Scf00222g00521 Peaxi162Scf00199g00111 Peaxi162Scf00401g00023 Peaxi162Scf00445g00422 Peaxi162Scf00500g00067 Peaxi162Scf00174g00054 Peaxi162Scf00444g00422 Peaxi162Scf00171g00106 Peaxi162Scf00757g00019 Peaxi162Scf00660g00116 Peaxi162Scf01010g00026
Peaxi162Scf00045g01644 Peaxi162Scf00895g00039 Peaxi162Scf00088g00021 Peaxi162Scf00332g00130 Peaxi162Scf00562g00411 Peaxi162Scf00088g00518 Peaxi162Scf00127g00202 Peaxi162Scf00032g00191 Peaxi162Scf00067g00196 Peaxi162Scf00020g02135 Peaxi162Scf00763g00035 Peaxi162Scf00047g00641 Peaxi162Scf00046g00230 Peaxi162Scf00047g02011 Peaxi162Scf00244g00510 Peaxi162Scf00915g00123 Peaxi162Scf00071g00532 Peaxi162Scf00003g04347 Peaxi162Scf00346g00002 Peaxi162Scf00088g00214 Peaxi162Scf00047g00239 Peaxi162Scf00966g00021 Peaxi162Scf00540g00427 Peaxi162Scf00049g00019 Peaxi162Scf00958g00014
Peaxi162Scf00313g00822 Peaxi162Scf00110g00104 Peaxi162Scf00259g00414 Peaxi162Scf01370g00019 Peaxi162Scf00082g01311 Peaxi162Scf00700g00029 Peaxi162Scf00017g02228 Peaxi162Scf00167g01124 Peaxi162Scf00074g01724 Peaxi162Scf00938g00430 Peaxi162Scf00724g00210 Peaxi162Scf00451g00430 Peaxi162Scf00111g00540 Peaxi162Scf00038g01242 Peaxi162Scf00022g00217 Peaxi162Scf00390g00033 Peaxi162Scf00073g00918 Peaxi162Scf00038g00120 Peaxi162Scf00444g00617 Peaxi162Scf00003g00069 Peaxi162Scf00750g00049 Peaxi162Scf00216g00001 Peaxi162Scf01138g00017 Peaxi162Scf00219g00003 Peaxi162Scf00284g00417
Peaxi162Scf00011g00245 Peaxi162Scf00186g01311 Peaxi162Scf00141g01118 Peaxi162Scf00120g00144 Peaxi162Scf00017g00617 Peaxi162Scf00310g00037 Peaxi162Scf00446g00056 Peaxi162Scf00066g01315 Peaxi162Scf00392g00017 Peaxi162Scf00582g00085 Peaxi162Scf00968g00020 Peaxi162Scf00740g00423 Peaxi162Scf00128g00827 Peaxi162Scf00160g00529 Peaxi162Scf00282g00135 Peaxi162Scf00450g00513 Peaxi162Scf00016g03243 Peaxi162Scf01444g00013 Peaxi162Scf00128g01332 Peaxi162Scf00620g00056 Peaxi162Scf00177g00065 Peaxi162Scf00034g00114 Peaxi162Scf00487g00042 Peaxi162Scf00087t00131 Peaxi162Scf01607g00012
Peaxi162Scf00677g00218 Peaxi162Scf00332g00111 Peaxi162Scf00023g02811 Peaxi162Scf00424g00035 Peaxi162Scf00314g00938 Peaxi162Scf00271g00056 Peaxi162Scf00647g00318 Peaxi162Scf00129g01035 Peaxi162Scf00045g00112 Peaxi162Scf00586g00077 Peaxi162Scf00418g00036 Peaxi162Scf00158g00003 Peaxi162Scf00812g00041 Peaxi162Scf00311g01110 Peaxi162Scf00207g00250 Peaxi162Scf00216g00008 Peaxi162Scf00139g00825 Peaxi162Scf00739g00017 Peaxi162Scf00420g00736 Peaxi162Scf00953g00417 Peaxi162Scf00677g00334 Peaxi162Scf00364g00227 Peaxi162Scf00204g00039 Peaxi162Scf00064g00135 Peaxi162Scf00571g00054
Peaxi162Scf01112g00134 Peaxi162Scf00024g00291 Peaxi162Scf00679g00014 Peaxi162Scf01312g00064 Peaxi162Scf00140g00022 Peaxi162Scf00045g01021 Peaxi162Scf00111g01325 Peaxi162Scf00157g01643 Peaxi162Scf00114g00117 Peaxi162Scf00780g01013 Peaxi162Scf00070g00019 Peaxi162Scf00148g00610 Peaxi162Scf00111g00077 Peaxi162Scf00003g03546 Peaxi162Scf01313g00024 Peaxi162Scf00261g00149 Peaxi162Scf00304g01021 Peaxi162Scf00342g01315 Peaxi162Scf00064g00127 Peaxi162Scf00811g00336 Peaxi162Scf00092g01013 Peaxi162Scf01060g00008 Peaxi162Scf00648g00013 Peaxi162Scf00258g00731 Peaxi162Scf00141g00331
Peaxi162Scf00043g00613 Peaxi162Scf00286g00443 Peaxi162Scf00423g00325 Peaxi162Scf00680g00118 Peaxi162Scf00880g00018 Peaxi162Scf00175g01030 Peaxi162Scf00119g00829 Peaxi162Scf00661g00027 Peaxi162Scf00167g01325 Peaxi162Scf00295g00923 Peaxi162Scf00047g01928 Peaxi162Scf00065t00052 Peaxi162Scf00208g00179 Peaxi162Scf00098g00141 Peaxi162Scf00751g00221 Peaxi162Scf00042g02522 Peaxi162Scf00119g00828 Peaxi162Scf00777g00036 Peaxi162Scf00090g00046 Peaxi162Scf00890g00021 Peaxi162Scf00329g00097 Peaxi162Scf00675g00056 Peaxi162Scf00793g00211 Peaxi162Scf01343g00162 Peaxi162Scf00616g00312
Peaxi162Scf00328g00827 Peaxi162Scf70695g00002 Peaxi162Scf00020g01026 Peaxi162Scf01122g00016 Peaxi162Scf00815g00020 Peaxi162Scf00119g00073 Peaxi162Scf00016g00727 Peaxi162Scf00255g00325 Peaxi162Scf00703g00111 Peaxi162Scf00037g01031 Peaxi162Scf00445g00614 Peaxi162Scf00093g00026 Peaxi162Scf00009g00230 Peaxi162Scf00217g00911 Peaxi162Scf00058g00614 Peaxi162Scf01270g00125 Peaxi162Scf00701g00211 Peaxi162Scf00516g00021 Peaxi162Scf00714g00427 Peaxi162Scf01069g00013 Peaxi162Scf00097g02011 Peaxi162Scf00744g00337 Peaxi162Scf00016g00354 Peaxi162Scf00420g00155 Peaxi162Scf00363g00821
Peaxi162Scf01211g10016 Peaxi162Scf00011g00177 Peaxi162Scf00020g01815 Peaxi162Scf00067g00103 Peaxi162Scf00134g00811 Peaxi162Scf00384g00423 Peaxi162Scf00064g00436 Peaxi162Scf01211g00015 Peaxi162Scf00008g00097 Peaxi162Scf00811g00224 Peaxi162Scf00285g00046 Peaxi162Scf00274g00066 Peaxi162Scf00822g00054 Peaxi162Scf00610g00022 Peaxi162Scf00177g00618 Peaxi162Scf00192g00019 Peaxi162Scf01196g00215 Peaxi162Scf00046g00121 Peaxi162Scf00159g00078 Peaxi162Scf00319g00072 Peaxi162Scf01181g00004 Peaxi162Scf00502g00011 Peaxi162Scf00528g00120 Peaxi162Scf01160g00016 Peaxi162Scf00128g00136
Peaxi162Scf00081g00620 Peaxi162Scf00216g00116 Peaxi162Scf00628g00517 Peaxi162Scf00110g00619 Peaxi162Scf00984g00255 Peaxi162Scf00951g00214 Peaxi162Scf00021g01723 Peaxi162Scf00011g00133 Peaxi162Scf00347g00329 Peaxi162Scf00981g00312 Peaxi162Scf00274g00342 Peaxi162Scf01211g00129 Peaxi162Scf00597g00420 Peaxi162Scf00858g00023 Peaxi162Scf00034g00513 Peaxi162Scf00452g00832 Peaxi162Scf00125g00041 Peaxi162Scf00247g00111 Peaxi162Scf00045g01947 Peaxi162Scf00991g00012 Peaxi162Scf01392g00009 Peaxi162Scf00009g00299

Regulon: Peaxi162Scf00141g01428 targets
